Isopentenyl diphosphate biosynthesis via DXP pathway in Acidimicrobium ferrooxidans DSM 10331

Class: Isoprenoid biosynthesis. Proteins placed by automatic annotation (unreviewed entries).

Sub-pathway: isopentenyl diphosphate from 1-deoxy-D-xylulose 5-phosphate
Step 1 of 6: 1-deoxy-D-xylulose-5-phosphate reductoisomerase (EC 1.1.1.267). Genes: dxr (Afer_0631, C7LXX7)
  2-C-methyl-D-erythritol 4-phosphate + NADP(+) = 1-deoxy-D-xylulose 5-phosphate + NADPH + H(+) [RHEA:13717]
Step 3 of 6: 4-(cytidine 5'-diphospho)-2-C-methyl-D-erythritol kinase (EC 2.7.1.148). Genes: ispE (Afer_0526, C7M393)
  4-CDP-2-C-methyl-D-erythritol + ATP = 4-CDP-2-C-methyl-D-erythritol 2-phosphate + ADP + H(+) [RHEA:18437]
Step 4 of 6: 2-C-methyl-D-erythritol 2,4-cyclodiphosphate synthase (EC 4.6.1.12). Genes: ispF (Afer_1900, C7M1Q8)
  4-CDP-2-C-methyl-D-erythritol 2-phosphate = 2-C-methyl-D-erythritol 2,4-cyclic diphosphate + CMP [RHEA:23864]
Step 5 of 6: (E)-4-hydroxy-3-methylbut-2-enyl-diphosphate synthase (flavodoxin) (EC 1.17.7.3). Genes: ispG (Afer_0633, C7LXX9)
  (2E)-4-hydroxy-3-methylbut-2-enyl diphosphate + oxidized [flavodoxin] + H2O + 2 H(+) = 2-C-methyl-D-erythritol 2,4-cyclic diphosphate + reduced [flavodoxin] [RHEA:43604]
Step 6 of 6: 4-hydroxy-3-methylbut-2-enyl diphosphate reductase (EC 1.17.7.4). Genes: ispH (Afer_1349, C7LZW7)
  isopentenyl diphosphate + 2 oxidized [2Fe-2S]-[ferredoxin] + H2O = (2E)-4-hydroxy-3-methylbut-2-enyl diphosphate + 2 reduced [2Fe-2S]-[ferredoxin] + 2 H(+) [RHEA:24488]
  dimethylallyl diphosphate + 2 oxidized [2Fe-2S]-[ferredoxin] + H2O = (2E)-4-hydroxy-3-methylbut-2-enyl diphosphate + 2 reduced [2Fe-2S]-[ferredoxin] + 2 H(+) [RHEA:24825]
